# Aminoacyl-tRNA biosynthesis - Bacillus haimaensis
KEGG pathway bham00970
Organism: Bacillus haimaensis (Prokaryotes > Bacteria > Bacilli > Bacillus)
The steps and any description are KEGG's general ones. This genome's genes are matched to them by orthology.
Only part of this genome's gene assignments is listed here.
Class: Genetic Information Processing > Translation

## Reactions
- L-Tyrosine => L-Tyrosyl-tRNA(Tyr). ATP + L-Tyrosine + tRNA(Tyr) <=> AMP + Diphosphate + L-Tyrosyl-tRNA(Tyr) (R02918, EC 6.1.1.1). Catalysed by tyrosyl-tRNA synthetase: tyrS (ABN702_02790), tyrS (ABN702_08980).
- L-Alanine => L-Alanyl-tRNA. ATP + L-Alanine + tRNA(Ala) <=> AMP + Diphosphate + L-Alanyl-tRNA (R03038, EC 6.1.1.7). Catalysed by alanyl-tRNA synthetase: alaS (ABN702_03950).
- L-Arginine => L-Arginyl-tRNA(Arg). ATP + L-Arginine + tRNA(Arg) <=> AMP + Diphosphate + L-Arginyl-tRNA(Arg) (R03646, EC 6.1.1.19). Catalysed by arginyl-tRNA synthetase: argS (ABN702_12035), argS (ABN702_21330).
- L-Asparagine => L-Asparaginyl-tRNA(Asn). ATP + L-Asparagine + tRNA(Asn) <=> AMP + Diphosphate + L-Asparaginyl-tRNA(Asn) (R03648, EC 6.1.1.22). Catalysed by asparaginyl-tRNA synthetase: asnS (ABN702_07190).
- L-Asparaginyl-tRNA(Asn) => L-Aspartyl-tRNA(Asn). L-Asparaginyl-tRNA(Asn) + L-Glutamate + Orthophosphate + ADP <=> L-Aspartyl-tRNA(Asn) + L-Glutamine + ATP + H2O (R04212, EC 6.3.5.6). Catalysed by aspartyl-tRNA(Asn)/glutamyl-tRNA(Gln) amidotransferase subunit A: gatA (ABN702_18305); aspartyl-tRNA(Asn)/glutamyl-tRNA(Gln) amidotransferase subunit B: gatB (ABN702_18300); aspartyl-tRNA(Asn)/glutamyl-tRNA(Gln) amidotransferase subunit C: gatC (ABN702_18310).
- L-Cysteine => L-Cysteinyl-tRNA(Cys). ATP + L-Cysteine + tRNA(Cys) <=> AMP + Diphosphate + L-Cysteinyl-tRNA(Cys) (R03650, EC 6.1.1.16). Catalysed by cysteinyl-tRNA synthetase: cysS (ABN702_19695).
- L-Glutamate => L-Glutamyl-tRNA(Gln). ATP + L-Glutamate + tRNA(Gln) <=> AMP + Diphosphate + L-Glutamyl-tRNA(Gln) (R03651, EC 6.1.1.24). Catalysed by nondiscriminating glutamyl-tRNA synthetase: gltX (ABN702_19705).
- L-Glutamine => Glutaminyl-tRNA. ATP + L-Glutamine + tRNA(Gln) <=> AMP + Diphosphate + Glutaminyl-tRNA (R03652, EC 6.1.1.18). Catalysed by glutaminyl-tRNA synthetase: ABN702_15550.
- Glutaminyl-tRNA => L-Glutamyl-tRNA(Gln). Glutaminyl-tRNA + L-Glutamate + Orthophosphate + ADP <=> L-Glutamyl-tRNA(Gln) + L-Glutamine + ATP + H2O (R03905, EC 6.3.5.7). Catalysed by aspartyl-tRNA(Asn)/glutamyl-tRNA(Gln) amidotransferase subunit A: gatA; aspartyl-tRNA(Asn)/glutamyl-tRNA(Gln) amidotransferase subunit B: gatB; aspartyl-tRNA(Asn)/glutamyl-tRNA(Gln) amidotransferase subunit C: gatC.
- Glycine => Glycyl-tRNA(Gly). ATP + Glycine + tRNA(Gly) <=> AMP + Diphosphate + Glycyl-tRNA(Gly) (R03654, EC 6.1.1.14). Catalysed by glycyl-tRNA synthetase alpha chain: glyQ (ABN702_04350); glycyl-tRNA synthetase beta chain: glyS (ABN702_04355).
- L-Histidine => L-Histidyl-tRNA(His). ATP + L-Histidine + tRNA(His) <=> AMP + Diphosphate + L-Histidyl-tRNA(His) (R03655, EC 6.1.1.21). Catalysed by histidyl-tRNA synthetase: hisS (ABN702_03810).
- L-Isoleucine => L-Isoleucyl-tRNA(Ile). ATP + L-Isoleucine + tRNA(Ile) <=> AMP + Diphosphate + L-Isoleucyl-tRNA(Ile) (R03656, EC 6.1.1.5). Catalysed by isoleucyl-tRNA synthetase: ileS (ABN702_10535).
- L-Leucine => L-Leucyl-tRNA. ATP + L-Leucine + tRNA(Leu) <=> AMP + Diphosphate + L-Leucyl-tRNA (R03657, EC 6.1.1.4). Catalysed by leucyl-tRNA synthetase: leuS (ABN702_02500).
- L-Lysine => L-Lysyl-tRNA. ATP + L-Lysine + tRNA(Lys) <=> AMP + Diphosphate + L-Lysyl-tRNA (R03658, EC 6.1.1.6). Catalysed by lysyl-tRNA synthetase, class II: lysS (ABN702_19830).
- L-Methionine => L-Methionyl-tRNA. ATP + L-Methionine + tRNA(Met) <=> AMP + Diphosphate + L-Methionyl-tRNA (R03659, EC 6.1.1.10). Catalysed by methionyl-tRNA synthetase: metG (ABN702_20065).
- L-Methionyl-tRNA + 10-Formyltetrahydrofolate <=> Tetrahydrofolate + N-Formylmethionyl-tRNA (R03940, EC 2.1.2.9). Catalysed by methionyl-tRNA formyltransferase: fmt (ABN702_10420).
- L-Phenylalanine => L-Phenylalanyl-tRNA(Phe). ATP + L-Phenylalanine + tRNA(Phe) <=> AMP + Diphosphate + L-Phenylalanyl-tRNA(Phe) (R03660, EC 6.1.1.20). Catalysed by phenylalanyl-tRNA synthetase alpha chain: pheS (ABN702_03225); phenylalanyl-tRNA synthetase beta chain: pheT (ABN702_03230).
- L-Serine => L-Seryl-tRNA(Ser). ATP + L-Serine + tRNA(Ser) <=> AMP + Diphosphate + L-Seryl-tRNA(Ser) (R03662, EC 6.1.1.11). Catalysed by seryl-tRNA synthetase: serS (ABN702_20215).
- L-Threonine => L-Threonyl-tRNA(Thr). ATP + L-Threonine + tRNA(Thr) <=> AMP + Diphosphate + L-Threonyl-tRNA(Thr) (R03663, EC 6.1.1.3). Catalysed by threonyl-tRNA synthetase: thrS (ABN702_03160).
- L-Tryptophan => L-Tryptophanyl-tRNA(Trp). ATP + L-Tryptophan + tRNA(Trp) <=> AMP + Diphosphate + L-Tryptophanyl-tRNA(Trp) (R03664, EC 6.1.1.2). Catalysed by tryptophanyl-tRNA synthetase: trpS (ABN702_13240).
- L-Valine => L-Valyl-tRNA(Val). ATP + L-Valine + tRNA(Val) <=> AMP + Diphosphate + L-Valyl-tRNA(Val) (R03665, EC 6.1.1.9). Catalysed by valyl-tRNA synthetase: ABN702_03480.
- L-Aspartate => L-Aspartyl-tRNA(Asp). tRNA(Asp) + L-Aspartate + ATP <=> L-Aspartyl-tRNA(Asp) + Diphosphate + AMP (R05577, EC 6.1.1.12). Catalysed by aspartyl-tRNA synthetase: aspS (ABN702_03815).
- L-Glutamate => L-Glutamyl-tRNA(Glu). tRNA(Glu) + L-Glutamate + ATP <=> L-Glutamyl-tRNA(Glu) + Diphosphate + AMP (R05578, EC 6.1.1.24). Catalysed by nondiscriminating glutamyl-tRNA synthetase: gltX.
- L-Serine => L-Seryl-tRNA(Sec). ATP + L-Serine + tRNA(Sec) <=> AMP + Diphosphate + L-Seryl-tRNA(Sec) (R08218, EC 6.1.1.11). Catalysed by seryl-tRNA synthetase: serS.
- L-Seryl-tRNA(Sec) => L-Selenocysteinyl-tRNA(Sec). L-Seryl-tRNA(Sec) + Selenophosphoric acid <=> L-Selenocysteinyl-tRNA(Sec) + Orthophosphate (R08219, EC 2.9.1.1). Catalysed by L-seryl-tRNA(Ser) seleniumtransferase: selA (ABN702_09445).

## Other genes on the map
- ABN702_02140: tRNA-Asn [K14220]
- ABN702_14835: tRNA-Cys [K14222]
- ABN702_19930: tRNA-Glu [K14224]
- ABN702_20145: tRNA-Ile [K14227]
